Tetrahydrofolate biosynthesis in Salinadaptatus halalkaliphilus

Class: Cofactor biosynthesis. Proteins placed by automatic annotation (unreviewed entries).

Sub-pathway: 2-amino-4-hydroxy-6-hydroxymethyl-7,8-dihydropteridine diphosphate from 7,8-dihydroneopterin triphosphate
Step 3 of 4: dihydroneopterin aldolase (EC 4.1.2.25). Genes: mptD (D8Y22_01320, A0A4S3TQU8)
  7,8-dihydroneopterin = 6-hydroxymethyl-7,8-dihydropterin + glycolaldehyde [RHEA:10540]
Step 4 of 4: 2-amino-4-hydroxy-6-hydroxymethyldihydropteridine diphosphokinase (EC 2.7.6.3). Genes: mptE (D8Y22_11065, A0A4S3TME6)
  6-hydroxymethyl-7,8-dihydropterin + ATP = (7,8-dihydropterin-6-yl)methyl diphosphate + AMP + H(+) [RHEA:11412]
